L-phenylalanine biosynthesis in Boudabousia liubingyangii

Class: Amino-acid biosynthesis. Proteins placed by automatic annotation (unreviewed entries).

Sub-pathway: phenylpyruvate from prephenate
Step 1 of 1: prephenate dehydratase (EC 4.2.1.51). Genes: BSR29_07310 (A0A1Q5PK74)
  prephenate + H(+) = 3-phenylpyruvate + CO2 + H2O [RHEA:21648]
